Organism: Phycomyces blakesleeanus NRRL 1555(-). Proteins placed by automatic annotation (unreviewed entries).

Sub-pathway: L-leucine from 3-methyl-2-oxobutanoate
Step 2 of 4: 3-isopropylmalate dehydratase (EC 4.2.1.33). Genes: leu1 (PHYBLDRAFT_121521, A0A162YCZ6)
  (2R,3S)-3-isopropylmalate = (2S)-2-isopropylmalate [RHEA:32287]
Step 3 of 4: 3-isopropylmalate dehydrogenase (EC 1.1.1.85). Genes: leuC (PHYBLDRAFT_133959, A0A167MGI0)
  (2R,3S)-3-isopropylmalate + NAD(+) = 4-methyl-2-oxopentanoate + CO2 + NADH [RHEA:32271]

Not placed at a step:
Other members. Genes: leuA (PHYBLDRAFT_126083, A0A167LY25)

Pathway: L-leucine biosynthesis (amino-acid biosynthesis) in Phycomyces blakesleeanus NRRL 1555(-).
